Organism: Paraburkholderia steynii. Proteins placed by automatic annotation (unreviewed entries).

Other members. Genes: BZM27_45575 (A0A4R0X4W9), SAMN04487926_101430 (A0A7Z7B0A1)

Pathway: L-methionine biosynthesis via salvage pathway (amino-acid biosynthesis) in Paraburkholderia steynii.
